One subsystem of AGORA2 Nesterenkonia massiliensis NP1, a genome-scale metabolic model of Nesterenkonia massiliensis NP1, version 2.01: 18 reactions and 12 genes.
Reactions are grouped by the subsystem they have in other AGORA2 strains.

reaction | equation | compartment | EC | gene rule | PMID
4-amino-4-deoxychorismate synthase | chorismate + L-glutamine => 4-amino-4-deoxychorismate + L-glutamate | cytoplasm | 2.6.1.85 | TX78_RS08890 or TX78_RS08890 or TX78_RS10225 | -
4-aminobenzoate synthase | 4-amino-4-deoxychorismate => 4-Aminobenzoate + H+ + Pyruvate | cytoplasm | 4.1.3.38 | TX78_RS10240 | -
dihydrofolate synthase | ATP + Dihydropteroate + L-glutamate => ADP + 7,8-Dihydrofolate + H+ + phosphate | cytoplasm | 6.3.2.12 | (TX78_RS00890 or TX78_RS01915) and (TX78_RS01915 or TX78_RS00890) | -
dihydrofolate reductase | 7,8-Dihydrofolate + NADP+ <=> Folate + NADPH | cytoplasm | 1.5.1.3 | TX78_RS03635 | -
Dihydrofolate Reductase | 7,8-Dihydrofolate + H+ + NADPH <=> NADP+ + 5,6,7,8-Tetrahydrofolate | cytoplasm | 1.5.1.3 | TX78_RS03635 | -
TetrahydrofolateL-glutamate gamma-ligase (ADP-forming) | ATP + L-glutamate + 5,6,7,8-Tetrahydrofolate => ADP + H+ + phosphate + Tetrahydrofolyl-[Glu](2) | cytoplasm | 6.3.2.17 | (TX78_RS01915 or TX78_RS00890) and (TX78_RS00890 or TX78_RS01915) | -
Folylpolyglutamate Synthetase (10Fthf) | 10-Formyltetrahydrofolate + ATP + 4 L-glutamate => 10-formyltetrahydrofolate-[Glu](5) + ADP + 3 H2O + H+ + phosphate | cytoplasm | 6.3.2.17 | (TX78_RS00890 or TX78_RS01915) and (TX78_RS00890 or TX78_RS01915) | -
Formiminotetrahydrofolate Cyclodeaminase (Ec 4.3.1.4) | 5-Formiminotetrahydrofolate + 2 H+ <=> 5,10-Methenyltetrahydrofolate + Ammonium | cytoplasm | 3.2.1.18 | TX78_RS07645 | -
Methenyltetrahydrofolate Cyclohydrolase | H2O + 5,10-Methenyltetrahydrofolate <=> 10-Formyltetrahydrofolate + H+ | cytoplasm | 3.5.4.9 | TX78_RS09765 and TX78_RS09765 | -
formyltetrahydrofolate deformylase | 10-Formyltetrahydrofolate + H2O => Formate + H+ + 5,6,7,8-Tetrahydrofolate | cytoplasm | 3.5.1.10 | TX78_RS05085 | -
Methylenetetrahydrofolate Dehydrogenase (NADP) | 5,10-Methylenetetrahydrofolate + NADP+ <=> 5,10-Methenyltetrahydrofolate + NADPH | cytoplasm | 1.5.1.5 | TX78_RS09765 and TX78_RS09765 | -
5-Formethyltetrahydrofolate Cyclo-Ligase | 5-formyltetrahydrofolate(2-) + ATP => ADP + 5,10-Methenyltetrahydrofolate + phosphate | cytoplasm | 6.3.3.2 | TX78_RS12820 | -
2-amino-4-hydroxy-6-hydroxymethyldihydropteridine diphosphokinase | 2-Amino-4-hydroxy-6-hydroxymethyl-7,8-dihydropteridine + ATP => 2-Amino-4-hydroxy-6-hydroxymethyl-7,8-dihydropteridine diphosphate + AMP + H+ | cytoplasm | 2.7.6.3 | TX78_RS03185 | -
methylenetetrahydrofolate reductase NADPH2 | 5-Methyltetrahydrofolate + NADP+ <=> 2 H+ + 5,10-Methylenetetrahydrofolate + NADPH | cytoplasm | 1.5.1.20 | - | -
GTP 7, 8-8, 9-Dihydrolase | GTP + H2O => Formamidopyrimidine nucleoside triphosphate | cytoplasm | 3.5.4.16 | TX78_RS09590 | -
Formamidopyrimidine Nucleoside Triphosphate 7, 8-8, 9-Dihydrolase | Formamidopyrimidine nucleoside triphosphate + H2O => 2,5-Diaminopyrimidine nucleoside triphosphate + Formate + H+ | cytoplasm | 3.5.4.16 | TX78_RS09590 | -
GTP 7, 8-8, 9-Dihydrolase | 2,5-Diaminopyrimidine nucleoside triphosphate => 2,5-Diamino-6-(5-triphosphoryl-3,4-trihydroxy-2-oxopentyl)- amino-4-oxopyrimidine | cytoplasm | 3.5.4.16 | TX78_RS09590 | -
2-Amino-4-Hydroxy-6- (Erythro-1, 2, 3-Trihydroxypropyl) Dihydropteridine Triphosphate 7, 8-8, 9-Dihydrolase | 7,8-dihydroneopterin 3-triphosphate(4-) + H2O => 2,5-Diamino-6-(5-triphosphoryl-3,4-trihydroxy-2-oxopentyl)- amino-4-oxopyrimidine | cytoplasm | 3.5.4.16 | TX78_RS09590 | -

Subsystem: Folate metabolism